Methionine and cysteine metabolism in Bifidobacterium longum ERR2230158
Subsystem of AGORA2 Bifidobacterium longum ERR2230158, a genome-scale metabolic model of Bifidobacterium longum ERR2230158, version 2.01. It holds 16 reactions and 14 genes.

- 5 Methyltetrahydropteroyltri L glutamate + S-Adenosyl-L-homocysteine + H+ ⇌ S-Adenosyl-L-methionine + Tetrahydropteroyltri L glutamate in the cytosol. Methyltransferase (EC 2.1.1.-), encoded by ERR2230158.contigs.RAST.CDS.993.
- S-Adenosyl-L-homocysteine + H2O ⇌ Adenosine + L-homocysteine in the cytosol. Adenosylhomocysteinase (EC 3.3.1.1), encoded by ERR2230158.contigs.RAST.CDS.593.
- O-Acetyl-L-homoserine + Reduced thioredoxin + thiosulfate(2-) ⇌ Acetate + H+ + L-homocysteine + Sulfite + Oxidized thioredoxin in the cytosol. O-Acetyl-L-homoserine acetate-lyase (EC 2.5.1.49), encoded by ERR2230158.contigs.RAST.CDS.1704 or ERR2230158.contigs.RAST.CDS.1551.
- L-homocysteine + L-serine → L-cystathionine + H2O in the cytosol. Cystathionine Beta-Synthase (EC 4.2.1.22), encoded by ERR2230158.contigs.RAST.CDS.635.
- L-cystathionine + H2O → 2-Oxobutanoate + L-cysteine + Ammonium in the cytosol. Cystathionine G-Lyase (EC 4.4.1.1), encoded by ERR2230158.contigs.RAST.CDS.1550 or ERR2230158.contigs.RAST.CDS.634.
- L-cysteine + H2O → Hydrogen sulfide + Ammonium + Pyruvate in the cytosol. Cysteine Desulfhydrase (EC 4.4.1.1), encoded by ERR2230158.contigs.RAST.CDS.1550 or ERR2230158.contigs.RAST.CDS.634.
- O-Acetyl-L-homoserine + Hydrogen sulfide → Acetate + H+ + L-homocysteine in the cytosol. O-acetylhomoserine (thiol)-lyase (EC 2.5.1.49), encoded by ERR2230158.contigs.RAST.CDS.1704 or ERR2230158.contigs.RAST.CDS.1551.
- 5 Methyltetrahydropteroyltri L glutamate + L-homocysteine → L-methionine + Tetrahydropteroyltri L glutamate in the cytosol. 5 methyltetrahydropteroyltriglutamate homocysteine S methyltransferase (EC 2.1.1.14), encoded by ERR2230158.contigs.RAST.CDS.993.
- ATP + H2O + L-methionine → S-Adenosyl-L-methionine + phosphate + Diphosphate in the cytosol. Methionine Adenosyltransferase (EC 2.5.1.6), encoded by ERR2230158.contigs.RAST.CDS.1441.
- L-Methionine Sulfoxide + Reduced thioredoxin ⇌ H2O + L-methionine + Oxidized thioredoxin in the cytosol. L-methionine-S-oxide reductase, reversible (EC 1.8.4.13, 1.8.4.14), encoded by ERR2230158.contigs.RAST.CDS.393.
- Hydrogen sulfide + O-Succinyl-L-homoserine → H+ + L-homocysteine + Succinate in the cytosol. O-succinylhomoserine lyase (H2S), irreversible (EC 4.2.99.9), encoded by ERR2230158.contigs.RAST.CDS.1704 or ERR2230158.contigs.RAST.CDS.1551.
- L-cystathionine + H2O → L-homocysteine + Ammonium + Pyruvate in the cytosol. cystathionine b-lyase (EC 4.4.1.8), encoded by ERR2230158.contigs.RAST.CDS.450.
- S-Adenosyl-L-homocysteine + H2O ⇌ Adenine + S-Ribosyl-L-homocysteine in the cytosol. S-adenosylhomocysteine nucleosidase reversible (EC 3.2.2.9), encoded by ERR2230158.contigs.RAST.CDS.1245 and ERR2230158.contigs.RAST.CDS.1245.
- S-Ribosyl-L-homocysteine → 4,5-dihydroxy-2,3-pentanedione + L-homocysteine in the cytosol. S-ribosylhomocysteine cleavage enzyme (EC 4.4.1.21), encoded by ERR2230158.contigs.RAST.CDS.631.
- L-homoserine + Succinyl-CoA → CoA + O-Succinyl-L-homoserine in the cytosol. homoserine O-succinyltransferase (EC 2.3.1.46), encoded by ERR2230158.contigs.RAST.CDS.1291.
- L-serine → Ammonium + Pyruvate in the cytosol. L-Serine Ammonia-Lyase Ec:4.3.1.17, encoded by ERR2230158.contigs.RAST.CDS.1795 and ERR2230158.contigs.RAST.CDS.1795.

Genes: ERR2230158.contigs.RAST.CDS.993, ERR2230158.contigs.RAST.CDS.593, ERR2230158.contigs.RAST.CDS.1245, ERR2230158.contigs.RAST.CDS.1704, ERR2230158.contigs.RAST.CDS.1551, ERR2230158.contigs.RAST.CDS.1550, ERR2230158.contigs.RAST.CDS.634, ERR2230158.contigs.RAST.CDS.450, ERR2230158.contigs.RAST.CDS.635, ERR2230158.contigs.RAST.CDS.1291, ERR2230158.contigs.RAST.CDS.1441, ERR2230158.contigs.RAST.CDS.393, ERR2230158.contigs.RAST.CDS.631, ERR2230158.contigs.RAST.CDS.1795